Organism: Brenneria goodwinii FRB141, genome GCF_002291445.1 (Gammaproteobacteria); 18 of 37 orthologous groups of one pathway present.

- FlgN, Flagellar biosynthesis/type III secretory pathway chaperone FlgN (COG3418): AWC36_RS10095 (WP_095834302.1, 145 aa)
- MltE, Lytic murein transglycosylase or regulatory protein (may contain LysM/invasin domain), includes type III secretion system proteins IagB/IpgF/YsaH (COG0741): AWC36_RS01560 (WP_095833379.1, 460 aa), AWC36_RS13955 (WP_095834707.1, 357 aa), AWC36_RS22780 (WP_048637415.1, 642 aa)
- SctD, Type III secretion system inner ring protein YscD/PrgH/EscD/HrpQ, SctD family (COG6011): AWC36_RS08880 (WP_095834185.1, 315 aa)
- SctG, Type III secretion system pilotin YscW/InvH/MxiM, SctG/YbaY family (COG3126): AWC36_RS13095 (WP_048635797.1, 191 aa)
- SctI, Type III secretion system inner rod protein YscI/LcrO/PrgJ/MxiI/HrpB, SctI family (COG6013): AWC36_RS08840 (WP_095834182.1, 120 aa)
- SctJ, Type III secretion system inner ring protein YscJ/PrgK/MxiJ/HrcJ, SctJ family (COG4669): AWC36_RS08835 (WP_183092045.1, 257 aa)
- SctL, Flagellar biosynthesis/Type III secretion system stator protein FliH/YscL/OrgB/HrpE, SctL family (COG1317): AWC36_RS09975 (WP_095834282.1, 232 aa)
- SctN, Flagellar biosynthesis/Type III secretion system ATPase FliI/YscN/InvC/EscN, SctN family (COG1157): AWC36_RS08885 (WP_048639084.1, 456 aa), AWC36_RS09980 (WP_095835771.1, 460 aa)
- SctQ, Flagellar biosynthesis/Type III secretion system protein FliN/YscQ/SpaO/HrcQ, SctQ family (COG1886): AWC36_RS08900 (WP_095834187.1, 360 aa), AWC36_RS10005 (WP_095834287.1, 137 aa)
- SctR, Type III secretion system protein YscR/SpaP/EscR/HrcR, SctR family (COG4790): AWC36_RS08905 (WP_095834188.1, 217 aa)
- SctS, Type III secretion system protein YscS/SpaQ/EscS/HrcS, SctS family (COG4794): AWC36_RS08910 (WP_048639089.1, 84 aa)
- SctT, Type III secretion system protein YscT/SpaR/EscT/HrcT, SctT family (COG4791): AWC36_RS08915 (WP_095834189.1, 265 aa)
- SctV, Type III secretion system gate protein YscV/InvA/EscV/HrcV, SctV family (COG4789): AWC36_RS08875 (WP_095834184.1, 700 aa)
- SctW, Type III secretion system gate keeper YopN/LcrE/InvE/HrpJ, SctW family (COG6017): AWC36_RS08870 (WP_095834183.1, 385 aa)
- TyeA, Type III secretion system gate regulator TyeA, interacts with or fused to YopN/HrpJ/SctW (COG6024): AWC36_RS08870 (WP_095834183.1, 385 aa)
- YopP, Type III secretion system effector YopJ/YopP, protein Ser/Thr-acetyltransferase (COG6026): AWC36_RS00255 (WP_095833251.1, 353 aa), AWC36_RS21300 (WP_072065830.1, 354 aa)
- YopT, Type III secretion system effector YopT, cysteine protease C58 family (COG6029): AWC36_RS15835 (WP_095834902.1, 319 aa), AWC36_RS17815 (WP_095835086.1, 336 aa)
- YscB, Type III secretion system pore protein YscB, YscB/CesT family (COG6020): AWC36_RS13250 (WP_183096754.1, 144 aa), AWC36_RS13460 (WP_048635865.1, 140 aa), AWC36_RS17820 (WP_048636625.1, 163 aa), AWC36_RS21960 (WP_095835451.1, 147 aa)
Not found in this genome: LcrH (COG6021), LcrQ (COG6030), SctA (COG6009), SctB (COG6010), SctE (COG5613), SctF (COG6012), SctK (COG6014), SctO (COG6015), SctP (COG6016), SctU (COG4792), SycN (COG6023), YlqH (COG2257), YopE (COG6025), YopH (COG5599), YopM (COG4886), YopR (COG6028), YscE (COG6019), YscG (COG6018), YscX (COG6022)

Pathway or system: Type III secretion system.
